Organism: Zea mays
Source: MapMan bin assignment (PLAZA 5.0)

Genes assigned to this bin (1):
- LOC100282472 (ufm1-conjugating enzyme 1)

MapMan bin: Protein homeostasis > ubiquitin-proteasome system > ubiquitin-fold protein conjugation > UFM conjugation > UFM-conjugation E2 protein
Identifier: 19.2.2.6.3
Parent bin: Protein homeostasis > ubiquitin-proteasome system > ubiquitin-fold protein conjugation > UFM conjugation
